A KEGG organism pathway
Organism: Pseudescherichia vulneris (Prokaryotes > Bacteria > Enterobacteria > Pseudescherichia)
Genes are placed on KEGG's reference pathway by orthology. The organism may not use every step.
Only part of this genome's gene assignments is listed here.

Reactions
  Chorismate <=> Isochorismate (R01717, EC 5.4.4.2). Catalysed by isochorismate synthase: entC (LMA04_06610).
  Isochorismate => (2S,3S)-2,3-Dihydro-2,3-dihydroxybenzoate. Isochorismate + H2O <=> (2S,3S)-2,3-Dihydro-2,3-dihydroxybenzoate + Pyruvate (R03037, EC 3.3.2.1). Catalysed by bifunctional isochorismate lyase / aryl carrier protein: LMA04_06600.
  (2S,3S)-2,3-Dihydro-2,3-dihydroxybenzoate => 2,3-Dihydroxybenzoate. (2S,3S)-2,3-Dihydro-2,3-dihydroxybenzoate + NAD+ <=> 2,3-Dihydroxybenzoate + NADH + H+ (R01505, EC 1.3.1.28). Catalysed by 2,3-dihydro-2,3-dihydroxybenzoate dehydrogenase: entA (LMA04_06595).
  2,3-Dihydroxybenzoate => Enterochelin. 6 ATP + 3 2,3-Dihydroxybenzoate + 3 L-Serine <=> Enterochelin + 6 AMP + 6 Diphosphate (R07644, EC 6.3.2.14). Catalysed by bifunctional isochorismate lyase / aryl carrier protein: LMA04_06600; 2,3-dihydroxybenzoate---[aryl-carrier protein] ligase: entE (LMA04_06605); L-serine---[L-seryl-carrier protein] ligase: entF (LMA04_06645).
  Isochorismate => Salicylate. Isochorismate <=> Salicylate + Pyruvate (R06602, EC 4.2.99.21). Catalysed by isochorismate pyruvate lyase: LMA04_01645.

Other genes on the map
  entH (LMA04_06590): proofreading thioesterase EntH [K24147]

This pathway is Biosynthesis of siderophore group nonribosomal peptides - Pseudescherichia vulneris.
KEGG pathway pvj01053
Class: Metabolism > Metabolism of terpenoids and polyketides
